A KEGG organism pathway
Organism: Yersinia hibernica CFS1934 (Prokaryotes > Bacteria > Enterobacteria > Yersinia)
Projected from a reference pathway through KEGG orthologs, so not all of it need apply to this organism.

[Genes]
* tolC (D5F51_19420): outer membrane channel protein TolC [K12340]
* D5F51_18720: type III secretion apparatus needle protein [K03221]
* D5F51_13275: EscF/YscF/HrpA family type III secretion system needle major subunit [K03221]
* D5F51_01765: type III secretion system needle protein SsaG [K03221]
* D5F51_01705: EscC/YscC/HrcC family type III secretion system outer membrane ring protein [K03219]
* D5F51_01780: EscJ/YscJ/HrcJ family type III secretion inner membrane ring protein [K03222]
* D5F51_01830: EscR/YscR/HrcR family type III secretion system export apparatus protein [K03226]
* D5F51_01835: EscS/YscS/HrcS family type III secretion system export apparatus protein [K03227]
* D5F51_01840: EscT/YscT/HrcT family type III secretion system export apparatus protein [K03228]
* D5F51_01845: EscU/YscU/HrcU family type III secretion system export apparatus switch protein [K03229]
* D5F51_13250: EscV/YscV/HrcV family type III secretion system export apparatus protein [K03230]
* D5F51_01805: EscV/YscV/HrcV family type III secretion system export apparatus protein [K03230]
* D5F51_01810: EscN/YscN/HrcN family type III secretion system ATPase [K03224; EC 7.4.2.8]
* D5F51_13225: type III secretion system protein [K03225]
* D5F51_18660: type III secretion protein [K03225]
* D5F51_01825: YscQ/HrcQ family type III secretion apparatus protein [K03225]
* gspD (D5F51_18805): type II secretion system protein GspD [K02453]
* D5F51_18860: secretion protein [K02465]
* D5F51_18800: general secretion pathway protein GspC [K02452]
* D5F51_17510: type II secretion system protein F [K02455]
* gspG (D5F51_18820): type II secretion system protein GspG [K02456]
* gspG (D5F51_17505): type II secretion system protein GspG [K02456]
* gspH (D5F51_18825): type II secretion system protein GspH [K02457]
* gspI (D5F51_18830): type II secretion system protein GspI [K02458]
* gspI (D5F51_17500): type II secretion system protein GspI [K02458]
* gspJ (D5F51_18835): type II secretion system protein GspJ [K02459]
* gspJ (D5F51_17495): type II secretion system protein GspJ [K02459]
* D5F51_18840: general secretion pathway protein GspK [K02460]
* D5F51_17490: general secretion pathway protein GspK [K02460]
* D5F51_18845: type II secretion system protein GspL [K02461]
* D5F51_17485: general secretion pathway protein GspL [K02461]
* D5F51_18850: general secretion pathway protein GspM [K02462]
* gspE (D5F51_18810): type II secretion system protein GspE [K02454; EC 7.4.2.8]
* gspE (D5F51_17515): type II secretion system protein GspE [K02454; EC 7.4.2.8]
* D5F51_18355: pilus assembly protein [K02454; EC 7.4.2.8]
* D5F51_18855: prepilin peptidase [K02464; EC 3.4.23.43, 2.1.1.-]
* D5F51_17475: prepilin peptidase [K02464; EC 3.4.23.43, 2.1.1.-]
* secD (D5F51_13965): protein translocase subunit SecD [K03072]
* secF (D5F51_13960): protein translocase subunit SecF [K03074]
* secE (D5F51_01520): preprotein translocase subunit SecE [K03073]
* secG (D5F51_02430): preprotein translocase subunit SecG [K03075]
* secY (D5F51_20665): preprotein translocase subunit SecY [K03076]
* yajC (D5F51_13970): preprotein translocase subunit YajC [K03210]
* yidC (D5F51_22110): membrane protein insertase YidC [K03217]
* secA (D5F51_03995): preprotein translocase subunit SecA [K03070; EC 7.4.2.8]
* secM (D5F51_03990): secA regulator SecM [K13301]
* ftsY (D5F51_01195): signal recognition particle-docking protein FtsY [K03110]
* D5F51_00410: protein-export protein SecB [K03071]
* D5F51_14635: signal recognition particle protein [K03106; EC 3.6.5.4]
* D5F51_01380: Sec-independent protein translocase subunit TatA [K03116]
* tatB (D5F51_01385): Sec-independent protein translocase subunit TatB [K03117]
* tatC (D5F51_01390): Sec-independent protein translocase subunit TatC [K03118]
* tatE (D5F51_13065): twin-arginine translocase subunit TatE [K03425]
* D5F51_18515: type VI secretion system tip protein VgrG [K11904]
* D5F51_18570: type VI secretion system tip protein VgrG [K11904]
* vgrG (D5F51_18145): type VI secretion system tip protein VgrG [K11904]
* D5F51_18580: Hcp family type VI secretion system effector [K11903]
* D5F51_18155: Hcp family type VI secretion system effector [K11903]
* D5F51_16620: Hcp1 family type VI secretion system effector [K11903]
* tssJ (D5F51_18520): type VI secretion system lipoprotein TssJ [K11906]
* tssJ (D5F51_18090): type VI secretion system lipoprotein TssJ [K11906]
* tssJ (D5F51_16615): type VI secretion system lipoprotein TssJ [K11906]
* D5F51_18540: type VI secretion protein VasK [K11891]
* D5F51_18110: type VI secretion protein VasK [K11891]
* tssM (D5F51_16600): type VI secretion system membrane subunit TssM [K11891]
* D5F51_18590: DotU family type IV/VI secretion system protein [K11892]
* D5F51_18165: DotU family type IV/VI secretion system protein [K11892]
* tssL (D5F51_16605): type VI secretion system protein TssL [K11892]
* tssH (D5F51_18575): type VI secretion system ATPase TssH [K11907]
* tssH (D5F51_16655): type VI secretion system ATPase TssH [K11907]
* tssH (D5F51_18150): type VI secretion system ATPase TssH [K11907]

Name of this pathway: Bacterial secretion system - Yersinia hibernica CFS1934
KEGG pathway yhi03070
Class: Environmental Information Processing > Membrane transport
